Pathway: Arginine biosynthesis - Methanobrevibacter smithii
KEGG pathway msi00220
Organism: Methanobrevibacter smithii (Prokaryotes > Archaea > Methanobacteriota > Methanobrevibacter)
Projected from a reference pathway through KEGG orthologs, so not all of it need apply to this organism.
Class: Metabolism > Amino acid metabolism

Ornithine biosynthesis, glutamate => ornithine (module M00028, complete in this genome)
1. L-Glutamate => N-Acetyl-L-glutamate. Acetyl-CoA + L-Glutamate <=> CoA + N-Acetyl-L-glutamate (R00259, EC 2.3.1.1). Catalysed by glutamate N-acetyltransferase / amino-acid N-acetyltransferase: Msm_0379.
2. N-Acetyl-L-glutamate => N-Acetyl-L-glutamate 5-phosphate. ATP + N-Acetyl-L-glutamate <=> ADP + N-Acetyl-L-glutamate 5-phosphate (R02649, EC 2.7.2.8). Catalysed by acetylglutamate kinase: Msm_0375.
3. N-Acetyl-L-glutamate 5-phosphate => N-Acetyl-L-glutamate 5-semialdehyde. N-Acetyl-L-glutamate 5-semialdehyde + Orthophosphate + NADP+ <=> N-Acetyl-L-glutamate 5-phosphate + NADPH + H+ (R03443, EC 1.2.1.38). Catalysed by N-acetyl-gamma-glutamyl-phosphate reductase: Msm_0860.
4. N-Acetyl-L-glutamate 5-semialdehyde => N-Acetylornithine. N-Acetylornithine + 2-Oxoglutarate <=> N-Acetyl-L-glutamate 5-semialdehyde + L-Glutamate (R02283, EC 2.6.1.11). Catalysed by acetylornithine/N-succinyldiaminopimelate aminotransferase: Msm_1368.
5. N-Acetylornithine <=> L-Ornithine. N-Acetylornithine + L-Glutamate <=> L-Ornithine + N-Acetyl-L-glutamate (R02282, EC 2.3.1.35). Catalysed by glutamate N-acetyltransferase / amino-acid N-acetyltransferase: Msm_0379.

Arginine biosynthesis, ornithine => arginine (module M00844, complete in this genome)
1. Carbamoyl phosphate + L-Ornithine => L-Citrulline. Carbamoyl phosphate + L-Ornithine <=> Orthophosphate + L-Citrulline (R01398, EC 2.1.3.3). Catalysed by ornithine carbamoyltransferase: Msm_1226.
2. L-Citrulline + L-Aspartate => N-(L-Arginino)succinate. ATP + L-Citrulline + L-Aspartate <=> AMP + Diphosphate + N-(L-Arginino)succinate (R01954, EC 6.3.4.5). Catalysed by argininosuccinate synthase: Msm_1084.
3. N-(L-Arginino)succinate => L-Arginine + Fumarate. N-(L-Arginino)succinate <=> Fumarate + L-Arginine (R01086, EC 4.3.2.1). Catalysed by argininosuccinate lyase: Msm_0192.

Further reactions
- Ammonia => L-Glutamine. ATP + L-Glutamate + Ammonia <=> ADP + Orthophosphate + L-Glutamine (R00253, EC 6.3.1.2). Catalysed by glutamine synthetase: Msm_1418.
- L-Glutamate <=> Ammonia. L-Glutamate + NADP+ + H2O <=> 2-Oxoglutarate + Ammonia + NADPH + H+ (R00248, EC 1.4.1.4). Catalysed by glutamate dehydrogenase (NADP+): Msm_0888.
- L-Glutamine => Ammonia. L-Glutamine + H2O <=> L-Glutamate + Ammonia (R00256, EC 3.5.1.2). Catalysed by phosphoribosylformylglycinamidine synthase subunit PurQ / glutaminase: Msm_1549.
- 2-Oxoglutarate => L-Glutamate. L-Aspartate + 2-Oxoglutarate <=> Oxaloacetate + L-Glutamate (R00355, EC 2.6.1.1). Catalysed by aspartate aminotransferase: Msm_0788, Msm_0610.

Modules complete in this genome
- Ornithine biosynthesis, glutamate => ornithine (M00028)
- Arginine biosynthesis, ornithine => arginine (M00844)
